LPS core biosynthesis in Gilliamella bombicola

Class: Bacterial outer membrane biogenesis. Proteins placed by automatic annotation (unreviewed entries).

Member: lipid IVA 3-deoxy-D-manno-octulosonic acid transferase (EC 2.4.99.12). Genes: GA0061081_102144 (A0A1C3ZY04), GA0061081_11629 (A0A1C4DEM2)
  lipid IVA (E. coli) + CMP-3-deoxy-beta-D-manno-octulosonate = alpha-Kdo-(2->6)-lipid IVA (E. coli) + CMP + H(+) [RHEA:28066]
Other members. Genes: GA0061081_10784 (A0A1C4C8H9)
